Pentose and glucuronate interconversions - Thalassobellus suaedae
KEGG pathway tsx00040
Organism: Thalassobellus suaedae (Prokaryotes > Bacteria > Bacteroidota > Thalassobellus)
Derived from the reference map by orthology, which does not show that the pathway is active here.
Only part of this genome's gene assignments is listed here.
Class: Metabolism > Carbohydrate metabolism

Galacturonate degradation, bacteria, galacturonate => pyruvate + glyceraldehyde-3P (module M00631, complete in this genome)
(1) D-Galacturonate <=> D-Tagaturonate (R01983, EC 5.3.1.12). Catalysed by glucuronate isomerase: uxaC (RHP49_09655).
(2) D-Tagaturonate => D-Altronate. D-Altronate + NAD+ <=> D-Tagaturonate + NADH + H+ (R02555, EC 1.1.1.58). Catalysed by tagaturonate reductase: RHP49_09665, RHP49_13575.
(3) D-Altronate => 2-Dehydro-3-deoxy-D-gluconate. D-Altronate <=> 2-Dehydro-3-deoxy-D-gluconate + H2O (R01540, EC 4.2.1.7). Catalysed by altronate hydrolase: RHP49_09670, RHP49_13580.
(4) 2-Dehydro-3-deoxy-D-gluconate <=> 2-Dehydro-3-deoxy-6-phospho-D-gluconate. ATP + 2-Dehydro-3-deoxy-D-gluconate <=> ADP + 2-Dehydro-3-deoxy-6-phospho-D-gluconate (R01541, EC 2.7.1.45). Catalysed by 2-dehydro-3-deoxygluconokinase: RHP49_05030, RHP49_11595.
(5) 2-Dehydro-3-deoxy-6-phospho-D-gluconate <=> Pyruvate + D-Glyceraldehyde 3-phosphate. 2-Dehydro-3-deoxy-6-phospho-D-gluconate <=> D-Glyceraldehyde 3-phosphate + Pyruvate (R05605, EC 4.1.2.14). Catalysed by 2-dehydro-3-deoxyphosphogluconate aldolase / (4S)-4-hydroxy-2-oxoglutarate aldolase: RHP49_05025.

Further reactions
* UDP-glucose <=> UDP-glucuronate. UDP-glucose + H2O + 2 NAD+ <=> UDP-glucuronate + 2 NADH + 2 H+ (R00286, EC 1.1.1.22). Catalysed by UDPglucose 6-dehydrogenase: RHP49_15255.
* beta-D-Glucuronoside => D-Glucuronate. H2O + beta-D-Glucuronoside <=> D-Glucuronate + Alcohol (R01478, EC 3.2.1.31). Catalysed by beta-glucuronidase: RHP49_09075.
* D-Xylulose <=> D-Xylulose 5-phosphate. ATP + D-Xylulose <=> ADP + D-Xylulose 5-phosphate (R01639, EC 2.7.1.17). Catalysed by xylulokinase: RHP49_02450.
* Pectin => Pectate. Pectin + n H2O <=> n Methanol + Pectate (R02362, EC 3.1.1.11). Catalysed by pectinesterase: RHP49_09680.
* D-Glucuronate <=> D-Fructuronate (R01482, EC 5.3.1.12). Catalysed by glucuronate isomerase: uxaC.
* D-Mannonate <=> 2-Dehydro-3-deoxy-D-gluconate. D-Mannonate <=> 2-Dehydro-3-deoxy-D-gluconate + H2O (R05606, EC 4.2.1.8). Catalysed by mannonate dehydratase: uxuA (RHP49_00420), uxuA (RHP49_11430).
* 3-Dehydro-L-gulonate <=> (4R,5S)-4,5,6-Trihydroxy-2,3-dioxohexanoate. 3-Dehydro-L-gulonate + NAD+ <=> (4R,5S)-4,5,6-Trihydroxy-2,3-dioxohexanoate + NADH + H+ (R02637, EC 1.1.1.130). Catalysed by 3-dehydro-L-gulonate 2-dehydrogenase: yiaK (RHP49_03490).
* 3-Dehydro-L-gulonate <=> (4R,5S)-4,5,6-Trihydroxy-2,3-dioxohexanoate. 3-Dehydro-L-gulonate + NADP+ <=> (4R,5S)-4,5,6-Trihydroxy-2,3-dioxohexanoate + NADPH + H+ (R02639, EC 1.1.1.130). Catalysed by 3-dehydro-L-gulonate 2-dehydrogenase: yiaK.
* L-Xylulose <=> L-Lyxose (R01906, EC 5.3.1.-). Catalysed by L-rhamnose isomerase / sugar isomerase: RHP49_00085.
* 2,5-Dioxopentanoate => 2-Oxoglutarate. 2,5-Dioxopentanoate + NADP+ + H2O <=> 2-Oxoglutarate + NADPH + H+ (R00264, EC 1.2.1.26). Catalysed by 2,5-dioxopentanoate dehydrogenase: RHP49_00140, RHP49_13335.
* D-Xylose <=> D-Xylulose (R01432, EC 5.3.1.5). Catalysed by xylose isomerase: xylA (RHP49_02445).
* 4-(4-Deoxy-alpha-D-gluc-4-enuronosyl)-D-galacturonate => 5-Dehydro-4-deoxy-D-glucuronate. 4-(4-Deoxy-alpha-D-gluc-4-enuronosyl)-D-galacturonate <=> 2 5-Dehydro-4-deoxy-D-glucuronate (R04382, EC 4.2.2.6). Catalysed by oligogalacturonide lyase: RHP49_00185.
* 5-Dehydro-4-deoxy-D-glucuronate <=> (4S)-4,6-Dihydroxy-2,5-dioxohexanoate (R04383, EC 5.3.1.17). Catalysed by 4-deoxy-L-threo-5-hexosulose-uronate ketol-isomerase: kduI (RHP49_10980).
* Digalacturonate => 4-Deoxy-L-threo-hex-4-enopyranuronate. Digalacturonate <=> 4-Deoxy-L-threo-hex-4-enopyranuronate + D-Galacturonate (R13198, EC 4.2.2.6). Catalysed by oligogalacturonide lyase: RHP49_00185.
* 4-Deoxy-L-threo-hex-4-enopyranuronate <=> 5-Dehydro-4-deoxy-D-glucuronate (R13196, EC 4.2.99.25). Catalysed by unsaturated pyranuronate lyase: RHP49_05800.
* 2-Dehydro-3-deoxy-D-gluconate <=> (4S)-4,6-Dihydroxy-2,5-dioxohexanoate. 2-Dehydro-3-deoxy-D-gluconate + NAD+ <=> (4S)-4,6-Dihydroxy-2,5-dioxohexanoate + NADH + H+ (R01542, EC 1.1.1.127). Catalysed by 2-dehydro-3-deoxy-D-gluconate 5-dehydrogenase: RHP49_13680.
* D-Ribulose 5-phosphate <=> D-Xylulose 5-phosphate (R01529, EC 5.1.3.1). Catalysed by ribulose-phosphate 3-epimerase: rpe (RHP49_10380).
* D-Arabinose <=> D-Ribulose (R01577, EC 5.3.1.3). Catalysed by L-fucose/D-arabinose isomerase: RHP49_10135.
* D-Ribulose <=> D-Ribulose 5-phosphate. ATP + D-Ribulose <=> ADP + D-Ribulose 5-phosphate (R01526, EC 2.7.1.16). Catalysed by L-ribulokinase: RHP49_04485.
* D-Ribulose 1-phosphate <=> Glycerone phosphate + Glycolaldehyde (R12696, EC 4.1.2.17). Catalysed by L-fuculose-phosphate aldolase: RHP49_00095.
* L-Arabinose <=> L-Ribulose (R01761, EC 5.3.1.4). Catalysed by L-arabinose isomerase: araA (RHP49_04470).
* L-Ribulose <=> L-Ribulose 5-phosphate. ATP + L-Ribulose <=> ADP + L-Ribulose 5-phosphate (R02439, EC 2.7.1.16). Catalysed by L-ribulokinase: RHP49_04485.
* L-Ribulose 5-phosphate <=> D-Xylulose 5-phosphate (R05850, EC 5.1.3.4). Catalysed by L-ribulose-5-phosphate 4-epimerase: RHP49_04480.

Modules complete in this genome
* Galacturonate degradation, bacteria, galacturonate => pyruvate + glyceraldehyde-3P (M00631)
